CLDN22: predicted functional interactions
Reactome functional interaction network. Organism: Homo sapiens.

CLDN22 has a predicted functional interaction (classifier score) with CDH24 (0.89), CLDN15 (0.90), CLDN17 (0.93), CLDN18 (0.90), CLDN6 (0.90).